Organism: Saccharomyces cerevisiae

Inferred computationally, by protein orthology, from the curated human pathway; names of forms and residue numbers follow that pathway's proteins.

Steps:

1. Activation of TALK
K+ [cytosol] -> K+ [extracellular region]
Catalyst: TALK 1and 2 [plasma membrane], potassium channel activity
Where:
  TALK 1and 2 = any of TALK1 homomer, TALK 2 homomer
  TALK1 homomer = complex of 2 TOK1(1-309)
  TALK 2 homomer = complex of 2 TOK1(1-332)
PMID: 12724142

Members (1): TOK1

Pathway: TWIK-related alkaline pH activated K+ channel (TALK)
Reactome R-SCE-1299361; GO: potassium ion transmembrane transport (GO:0071805)

Parent pathway: Tandem pore domain potassium channels

PMID: 20393194